C4 photosynthetic carbon assimilation cycle, NADP-ME type

Organism: Zea mays CML228
Source: MaizeGDB_E2P2_CML228 E2P2 pathway table (computationally predicted pathway/genome database)
The source copy stores no step order; order and directions below are inferred from shared metabolites.

Steps:
1. pyruvate + phosphate + ATP <=> H+ + phosphoenolpyruvate + AMP + diphosphate (EC 2.7.9.1; PYRUVATEORTHOPHOSPHATE-DIKINASE-RXN)
   enzyme: pyruvate, phosphate dikinase, encoded by Zm00022ab292400, Zm00022ab292410, Zm00022ab355810
   follows step 4
2. phosphoenolpyruvate + hydrogen carbonate => phosphate + oxaloacetate (EC 4.1.1.31; PEPCARBOX-RXN)
   enzyme: phosphoenolpyruvate carboxylase, encoded by Zm00022ab102780, Zm00022ab127790, Zm00022ab207310, Zm00022ab241950, Zm00022ab257230, Zm00022ab278130, Zm00022ab315260, Zm00022ab358920, Zm00022ab376240, Zm00022ab389130, Zm00022ab435170, Zm00022ab443280
3. H+ + NADPH + oxaloacetate <=> (S)-malate + NADP+ (EC 1.1.1.82; MALATE-DEHYDROGENASE-NADP+-RXN)
   enzyme: malate dehydrogenase (NADP(+)), encoded by Zm00022ab039390
4. (S)-malate + NADP+ => pyruvate + CO2 + NADPH (EC 1.1.1.40; MALIC-NADP-RXN)
   enzyme: malate dehydrogenase (oxaloacetate-decarboxylating) (NADP(+)), encoded by Zm00022ab010540, Zm00022ab039390, Zm00022ab045960, Zm00022ab122880, Zm00022ab138500, Zm00022ab156120, Zm00022ab281950, Zm00022ab288200, Zm00022ab290510, Zm00022ab294190, Zm00022ab356020, Zm00022ab376760
5. hydrogen carbonate + H+ <=> CO2 + H2O (EC 4.2.1.1; RXN0-5224)
   enzyme: carbonic anhydrase, encoded by Zm00022ab038440, Zm00022ab038450, Zm00022ab084310, Zm00022ab093490, Zm00022ab101170, Zm00022ab101870, Zm00022ab160340, Zm00022ab160370, Zm00022ab178420, Zm00022ab199760, Zm00022ab321340, Zm00022ab393700

Genes (39): Zm00022ab292400, Zm00022ab292410, Zm00022ab355810, Zm00022ab102780, Zm00022ab127790, Zm00022ab207310, Zm00022ab241950, Zm00022ab257230, Zm00022ab278130, Zm00022ab315260, Zm00022ab358920, Zm00022ab376240, Zm00022ab389130, Zm00022ab435170, Zm00022ab443280, Zm00022ab039390, Zm00022ab010540, Zm00022ab045960, Zm00022ab122880, Zm00022ab138500, Zm00022ab156120, Zm00022ab281950, Zm00022ab288200, Zm00022ab290510, Zm00022ab294190, Zm00022ab356020, Zm00022ab376760, Zm00022ab038440, Zm00022ab038450, Zm00022ab084310, Zm00022ab093490, Zm00022ab101170, Zm00022ab101870, Zm00022ab160340, Zm00022ab160370, Zm00022ab178420, Zm00022ab199760, Zm00022ab321340, Zm00022ab393700

Identifier: PWY-241
Synonyms: PCA cycle; C4 photosynthesis
Pathway class: Photosynthesis
Expected taxonomic range: Embryophyta
Evidence in the reference record: computational

Summary (from the reference record of this pathway):
RUBISCO (ribulose bisphosphate carboxylase/oxygenase) has both carboxylase (photosynthetic CO2 fixation) and oxygenase (photorespiration) activity. The carboxylase activity requires high CO2/O2 ratio to fix CO2, whereas the oxygenase activity acts at a decreased CO2/O2 ratio. At the time of RUBISCO's first evolution, atmospheric CO2 concentration was very high and favored carboxylase activity. However, later in evolution, atmospheric O2 began to rise and RUBISCO oxygenase activity increased while carboxylase activity decreased. At current CO2 levels, photorespiration can reduce photosynthesis by more than 40%. C4 plants have evolved to response to lowered CO2 level. The C4 photosynthetic carbon assimilation cycle transports CO2 from mesophyll cells to bundle sheath cells via C4 acids and generates a much higher concentration of CO2 in the bundle sheath cells. The result is a suppression of photorespiration and the maximization of photosynthesis. There are three variations of the C4 photosynthetic carbon assimilation cycle. Here the presented one is the so-called NADP-ME (NADP-malic enzyme) variant, found in major C4 crops such as maize, sorghum, and sugar cane.
